Organism: Oryza punctata
Source: PlantRegMap
Method: promoter scan with the factor's binding motif, no further support

Genes with the motif in their promoter (305):
EPlOPUG00000000387, EPlOPUG00000000430, EPlOPUG00000000432, EPlOPUG00000000529, EPlOPUG00000000580, EPlOPUG00000000638, EPlOPUG00000000713, EPlOPUG00000000912, EPlOPUG00000000924, EPlOPUG00000001034, EPlOPUG00000001562, EPlOPUG00000001691, EPlOPUG00000001915, EPlOPUG00000002304, EPlOPUG00000002305, EPlOPUG00000002356, EPlOPUG00000002585, EPlOPUG00000002586, EPlOPUG00000002755, EPlOPUG00000002815, EPlOPUG00000003002, EPlOPUG00000003022, EPlOPUG00000003028, EPlOPUG00000003512, EPlOPUG00000003584,
EPlOPUG00000003585, EPlOPUG00000003663, EPlOPUG00000003664, EPlOPUG00000003916, EPlOPUG00000003918, EPlOPUG00000003994, EPlOPUG00000004778, OPUNC01G02450, OPUNC01G03200, OPUNC01G05260, OPUNC01G05860, OPUNC01G12970, OPUNC01G14180, OPUNC01G15250, OPUNC01G16330, OPUNC01G17300, OPUNC01G17690, OPUNC01G19140, OPUNC01G19500, OPUNC01G21600, OPUNC01G21660, OPUNC01G23620, OPUNC01G33200, OPUNC01G33320, OPUNC01G34610,
OPUNC01G35710, OPUNC01G35980, OPUNC01G36300, OPUNC01G36990, OPUNC01G38990, OPUNC01G42320, OPUNC01G43120, OPUNC01G43690, OPUNC01G44020, OPUNC02G00120, OPUNC02G01970, OPUNC02G02320, OPUNC02G02430, OPUNC02G03040, OPUNC02G03990, OPUNC02G04210, OPUNC02G04960, OPUNC02G05500, OPUNC02G06930, OPUNC02G07220, OPUNC02G08140, OPUNC02G09700, OPUNC02G10330, OPUNC02G11870, OPUNC02G12130,
OPUNC02G12250, OPUNC02G13980, OPUNC02G15760, OPUNC02G16210, OPUNC02G16750, OPUNC02G17430, OPUNC02G17800, OPUNC02G20160, OPUNC02G21100, OPUNC02G21210, OPUNC02G21260, OPUNC02G23340, OPUNC02G25420, OPUNC02G25760, OPUNC02G26240, OPUNC02G28090, OPUNC02G29820, OPUNC02G29920, OPUNC02G31960, OPUNC02G34510, OPUNC02G35080, OPUNC03G05480, OPUNC03G06020, OPUNC03G06630, OPUNC03G07800,
OPUNC03G09280, OPUNC03G11330, OPUNC03G11720, OPUNC03G13620, OPUNC03G15900, OPUNC03G16460, OPUNC03G17670, OPUNC03G18530, OPUNC03G18600, OPUNC03G18890, OPUNC03G19210, OPUNC03G20830, OPUNC03G21250, OPUNC03G24010, OPUNC03G24510, OPUNC03G26280, OPUNC03G28090, OPUNC03G28650, OPUNC03G30920, OPUNC03G33060, OPUNC03G33620, OPUNC03G34030, OPUNC03G35310, OPUNC03G36560, OPUNC04G00170,
OPUNC04G00540, OPUNC04G01180, OPUNC04G04100, OPUNC04G04790, OPUNC04G07470, OPUNC04G09070, OPUNC04G09660, OPUNC04G12520, OPUNC04G12700, OPUNC04G12710, OPUNC04G13370, OPUNC04G16880, OPUNC04G18090, OPUNC04G18100, OPUNC04G18830, OPUNC04G21100, OPUNC04G21220, OPUNC04G21300, OPUNC04G21580, OPUNC04G26520, OPUNC04G28540, OPUNC05G00070, OPUNC05G01390, OPUNC05G01430, OPUNC05G02190,
OPUNC05G03770, OPUNC05G07610, OPUNC05G07620, OPUNC05G08090, OPUNC05G10430, OPUNC05G10440, OPUNC05G11970, OPUNC05G12190, OPUNC05G12330, OPUNC05G12790, OPUNC05G13690, OPUNC05G14540, OPUNC05G15690, OPUNC05G17320, OPUNC05G17740, OPUNC05G22130, OPUNC05G22200, OPUNC05G25100, OPUNC06G00510, OPUNC06G00600, OPUNC06G01860, OPUNC06G02430, OPUNC06G07560, OPUNC06G08540, OPUNC06G08640,
OPUNC06G10420, OPUNC06G10790, OPUNC06G12520, OPUNC06G14480, OPUNC06G15150, OPUNC06G15730, OPUNC06G16660, OPUNC06G18370, OPUNC06G20800, OPUNC06G23240, OPUNC07G00350, OPUNC07G00990, OPUNC07G01850, OPUNC07G04540, OPUNC07G05510, OPUNC07G06140, OPUNC07G07300, OPUNC07G09160, OPUNC07G09180, OPUNC07G10620, OPUNC07G11710, OPUNC07G13280, OPUNC07G16080, OPUNC07G16280, OPUNC07G21840,
OPUNC07G24360, OPUNC07G25160, OPUNC08G00820, OPUNC08G01130, OPUNC08G01510, OPUNC08G01520, OPUNC08G01570, OPUNC08G02560, OPUNC08G02730, OPUNC08G02940, OPUNC08G04690, OPUNC08G05240, OPUNC08G06830, OPUNC08G07760, OPUNC08G09080, OPUNC08G11020, OPUNC08G11450, OPUNC08G11660, OPUNC08G12120, OPUNC08G12150, OPUNC08G13060, OPUNC08G13100, OPUNC08G13290, OPUNC08G14030, OPUNC08G17900,
OPUNC08G18670, OPUNC08G18870, OPUNC08G18880, OPUNC08G19870, OPUNC08G21220, OPUNC08G21600, OPUNC08G21880, OPUNC08G22050, OPUNC09G01770, OPUNC09G03360, OPUNC09G03500, OPUNC09G03930, OPUNC09G06570, OPUNC09G09010, OPUNC09G09280, OPUNC09G10270, OPUNC09G13160, OPUNC09G14150, OPUNC09G14760, OPUNC09G14950, OPUNC09G15070, OPUNC09G17110, OPUNC09G17120, OPUNC09G17730, OPUNC10G00470,
OPUNC10G00540, OPUNC10G02670, OPUNC10G05340, OPUNC10G05770, OPUNC10G06940, OPUNC10G08050, OPUNC10G09080, OPUNC10G09470, OPUNC10G12510, OPUNC10G14060, OPUNC10G14180, OPUNC10G14680, OPUNC10G14900, OPUNC10G16430, OPUNC10G16510, OPUNC10G16820, OPUNC10G17490, OPUNC11G00890, OPUNC11G02130, OPUNC11G02840, OPUNC11G03640, OPUNC11G04080, OPUNC11G04330, OPUNC11G04880, OPUNC11G06200,
OPUNC11G07420, OPUNC11G07830, OPUNC11G08200, OPUNC11G08580, OPUNC11G11520, OPUNC11G12890, OPUNC11G14550, OPUNC11G17130, OPUNC11G17420, OPUNC11G17810, OPUNC11G18180, OPUNC12G00910, OPUNC12G01050, OPUNC12G03390, OPUNC12G04550, OPUNC12G04640, OPUNC12G04990, OPUNC12G05830, OPUNC12G09060, OPUNC12G11650, OPUNC12G11680, OPUNC12G11690, OPUNC12G12440, OPUNC12G15360, OPUNC12G15410,
OPUNC12G16140, OPUNC12G16650, OPUNC12G18250, OPUNC12G18270, PD2

Regulon: OPUNC07G19040 targets
